Glycerolipid metabolism in Quiscalus mexicanus

Class: Lipid metabolism. Proteins placed by automatic annotation (unreviewed entries).

Member: diacylglycerol kinase (ATP) (EC 2.7.1.107). Genes: Dgkb_1 (QUIMEX_R05332, A0A7L2F900), Dgkd (QUIMEX_R10212, A0A7L2FLW7)
  a 1,2-diacyl-sn-glycerol + ATP = a 1,2-diacyl-sn-glycero-3-phosphate + ADP + H(+) [RHEA:10272]
  1,2-di-(9Z-octadecenoyl)-sn-glycerol + ATP = 1,2-di-(9Z-octadecenoyl)-sn-glycero-3-phosphate + ADP + H(+) [RHEA:40327]
Member: diacylglycerol kinase (ATP) (EC 2.7.1.107). Genes: Dgke (QUIMEX_R07574, A0A7L2F0X7)
  a 1,2-diacyl-sn-glycerol + ATP = a 1,2-diacyl-sn-glycero-3-phosphate + ADP + H(+) [RHEA:10272]
  1,2-di-(9Z-octadecenoyl)-sn-glycerol + ATP = 1,2-di-(9Z-octadecenoyl)-sn-glycero-3-phosphate + ADP + H(+) [RHEA:40327]
  1-octadecanoyl-2-(9Z,12Z)-octadecadienoyl-sn-glycerol + ATP = 1-octadecanoyl-2-(9Z,12Z-octadecadienoyl)-sn-glycero-3-phosphate + ADP + H(+) [RHEA:40339]
  1-hexadecanoyl-2-(5Z,8Z,11Z,14Z-eicosatetraenoyl)-sn-glycerol + ATP = 1-hexadecanoyl-2-(5Z,8Z,11Z,14Z-eicosatetraenoyl)-sn-glycero-3-phosphate + ADP + H(+) [RHEA:40335]
  1,2-di-(5Z,8Z,11Z,14Z)-eicosatetraenoyl-sn-glycerol + ATP = 1,2-di-(5Z,8Z,11Z,14Z)-eicosatetraenoyl-sn-glycero-3-phosphate + ADP + H(+) [RHEA:40351]
  1-eicosanoyl-2-(5Z,8Z,11Z,14Z)-eicosatetraenoyl-sn-glycerol + ATP = 1-eicosanoyl-2-(5Z,8Z,11Z,14Z)-eicosatetraenoyl-sn-glycero-3-phosphate + ADP + H(+) [RHEA:40331]
  1,2-di-(9Z,12Z-octadecadienoyl)-sn-glycerol + ATP = 1,2-di-(9Z,12Z-octadecadienoyl)-sn-glycero-3-phosphate + ADP + H(+) [RHEA:40355]
Member: diacylglycerol kinase (ATP) (EC 2.7.1.107); ceramide kinase (EC 2.7.1.138); acylglycerol kinase (EC 2.7.1.94). Genes: Agk (QUIMEX_R14063, A0A7L2EWG7)
  a 1,2-diacyl-sn-glycerol + ATP = a 1,2-diacyl-sn-glycero-3-phosphate + ADP + H(+) [RHEA:10272]
  1,2-di-(9Z-octadecenoyl)-sn-glycerol + ATP = 1,2-di-(9Z-octadecenoyl)-sn-glycero-3-phosphate + ADP + H(+) [RHEA:40327]
  1-(9Z-octadecenoyl)-sn-glycerol + ATP = 1-(9Z-octadecenoyl)-sn-glycero-3-phosphate + ADP + H(+) [RHEA:41079]
  a 1-acyl-sn-glycerol + ATP = a 1-acyl-sn-glycero-3-phosphate + ADP + H(+) [RHEA:33747]
  1-(5Z,8Z,11Z,14Z-eicosatetraenoyl)-sn-glycerol + ATP = 1-(5Z,8Z,11Z,14Z-eicosatetraenoyl)-sn-glycero-3-phosphate + ADP + H(+) [RHEA:43328]
  an N-acylsphing-4-enine + ATP = an N-acylsphing-4-enine 1-phosphate + ADP + H(+) [RHEA:17929]
  a monoacylglycerol + ATP = a monoacyl-sn-glycero-3-phosphate + ADP + H(+) [RHEA:19293]
  a 2-acylglycerol + ATP = a 2-acyl-sn-glycerol 3-phosphate + ADP + H(+) [RHEA:39847]
  1-hexadecanoyl-sn-glycerol + ATP = 1-hexadecanoyl-sn-glycero-3-phosphate + ADP + H(+) [RHEA:43308]
  N-(hexanoyl)sphing-4-enine + ATP = N-hexanoylsphing-4-enine 1-phosphate + ADP + H(+) [RHEA:43312]
  2-(5Z,8Z,11Z,14Z-eicosatetraenoyl)-glycerol + ATP = 2-(5Z,8Z,11Z,14Z-eicosatetraenoyl)-sn-glycero-3-phosphate + ADP + H(+) [RHEA:43316]
Member: diacylglycerol kinase (ATP) (EC 2.7.1.107). Genes: Dgkh (QUIMEX_R06187, A0A7L2EX98)
  1,2-di-(9Z-octadecenoyl)-sn-glycerol + ATP = 1,2-di-(9Z-octadecenoyl)-sn-glycero-3-phosphate + ADP + H(+) [RHEA:40327]
  a 1,2-diacyl-sn-glycerol + ATP = a 1,2-diacyl-sn-glycero-3-phosphate + ADP + H(+) [RHEA:10272]
Member: diacylglycerol kinase (ATP) (EC 2.7.1.107). Genes: Dgki (QUIMEX_R00745, A0A7L2EYG2)
  1,2-di-(9Z-octadecenoyl)-sn-glycerol + ATP = 1,2-di-(9Z-octadecenoyl)-sn-glycero-3-phosphate + ADP + H(+) [RHEA:40327]
  a 1,2-diacyl-sn-glycerol + ATP = a 1,2-diacyl-sn-glycero-3-phosphate + ADP + H(+) [RHEA:10272]
  1-octadecanoyl-2-(5Z,8Z,11Z,14Z-eicosatetraenoyl)-sn-glycerol + ATP = 1-octadecanoyl-2-(5Z,8Z,11Z,14Z-eicosatetraenoyl)-sn-glycero-3-phosphate + ADP + H(+) [RHEA:40323]
Member: diacylglycerol kinase (ATP) (EC 2.7.1.107); alkylglycerol kinase (EC 2.7.1.93). Genes: Dgkq (QUIMEX_R02841, A0A7L2FCU8)
  1,2-di-(9Z-octadecenoyl)-sn-glycerol + ATP = 1,2-di-(9Z-octadecenoyl)-sn-glycero-3-phosphate + ADP + H(+) [RHEA:40327]
  a 1,2-diacyl-sn-glycerol + ATP = a 1,2-diacyl-sn-glycero-3-phosphate + ADP + H(+) [RHEA:10272]
  1-octadecanoyl-2-(5Z,8Z,11Z,14Z-eicosatetraenoyl)-sn-glycerol + ATP = 1-octadecanoyl-2-(5Z,8Z,11Z,14Z-eicosatetraenoyl)-sn-glycero-3-phosphate + ADP + H(+) [RHEA:40323]
  1-O-hexadecyl-2-acetyl-sn-glycerol + ATP = 1-O-hexadecyl-2-acetyl-sn-glycero-3-phosphate + ADP + H(+) [RHEA:41676]
  1-O-alkyl-2-acyl-sn-glycerol + ATP = 1-O-alkyl-2-acyl-sn-glycero-3-phosphate + ADP + H(+) [RHEA:44072]
  1-O-hexadecyl-sn-glycerol + ATP = 1-O-hexadecyl-sn-glycero-3-phosphate + ADP + H(+) [RHEA:41672]
  a 1-O-alkyl-sn-glycerol + ATP = a 1-O-alkyl-sn-glycero-3-phosphate + ADP + H(+) [RHEA:16937]
Member: diacylglycerol kinase (ATP) (EC 2.7.1.107); alkylglycerol kinase (EC 2.7.1.93). Genes: Dgkz (QUIMEX_R10103, A0A7L2FFP4)
  1,2-di-(9Z-octadecenoyl)-sn-glycerol + ATP = 1,2-di-(9Z-octadecenoyl)-sn-glycero-3-phosphate + ADP + H(+) [RHEA:40327]
  a 1,2-diacyl-sn-glycerol + ATP = a 1,2-diacyl-sn-glycero-3-phosphate + ADP + H(+) [RHEA:10272]
  1-octadecanoyl-2-(5Z,8Z,11Z,14Z-eicosatetraenoyl)-sn-glycerol + ATP = 1-octadecanoyl-2-(5Z,8Z,11Z,14Z-eicosatetraenoyl)-sn-glycero-3-phosphate + ADP + H(+) [RHEA:40323]
  1,2-didecanoyl-sn-glycerol + ATP = 1,2-didecanoyl-sn-glycero-3-phosphate + ADP + H(+) [RHEA:43428]
  1-O-alkyl-2-acyl-sn-glycerol + ATP = 1-O-alkyl-2-acyl-sn-glycero-3-phosphate + ADP + H(+) [RHEA:44072]
  a 1-O-alkyl-sn-glycerol + ATP = a 1-O-alkyl-sn-glycero-3-phosphate + ADP + H(+) [RHEA:16937]
  1-O-hexadecyl-sn-glycerol + ATP = 1-O-hexadecyl-sn-glycero-3-phosphate + ADP + H(+) [RHEA:41672]
  1-O-hexadecyl-2-acetyl-sn-glycerol + ATP = 1-O-hexadecyl-2-acetyl-sn-glycero-3-phosphate + ADP + H(+) [RHEA:41676]
  1-O-hexadecyl-2-(5Z,8Z,11Z,14Z-eicosatetraenoyl)-sn-glycerol + ATP = 1-O-hexadecyl-2-(5Z,8Z,11Z,14Z-eicosatetraenoyl)-sn-glycero-3-phosphate + ADP + H(+) [RHEA:40403]
  1-hexadecanoyl-2-(9Z-octadecenoyl)-sn-glycerol + ATP = 1-hexadecanoyl-2-(9Z-octadecenoyl)-sn-glycero-3-phosphate + ADP + H(+) [RHEA:43416]
  1-O-hexadecyl-2-(9Z-octadecenoyl)-sn-glycerol + ATP = 1-O-hexadecyl-2-(9Z-octadecenoyl)-sn-glycero-3-phosphate + ADP + H(+) [RHEA:40407]
  1-eicosanoyl-2-(5Z,8Z,11Z,14Z)-eicosatetraenoyl-sn-glycerol + ATP = 1-eicosanoyl-2-(5Z,8Z,11Z,14Z)-eicosatetraenoyl-sn-glycero-3-phosphate + ADP + H(+) [RHEA:40331]
  1-hexadecanoyl-2-(5Z,8Z,11Z,14Z-eicosatetraenoyl)-sn-glycerol + ATP = 1-hexadecanoyl-2-(5Z,8Z,11Z,14Z-eicosatetraenoyl)-sn-glycero-3-phosphate + ADP + H(+) [RHEA:40335]
  1,2-di-(5Z,8Z,11Z,14Z)-eicosatetraenoyl-sn-glycerol + ATP = 1,2-di-(5Z,8Z,11Z,14Z)-eicosatetraenoyl-sn-glycero-3-phosphate + ADP + H(+) [RHEA:40351]
  1,2-ditetradecanoyl-sn-glycerol + ATP = 1,2-ditetradecanoyl-sn-glycero-3-phosphate + ADP + H(+) [RHEA:43444]
  1-octadecanoyl-2-(4Z,7Z,10Z,13Z,16Z,19Z-docosahexaenoyl)-sn-glycerol + ATP = 1-octadecanoyl-2-(4Z,7Z,10Z,13Z,16Z,19Z-docosahexaenoyl)-sn-glycero-3-phosphate + ADP + H(+) [RHEA:40359]
  1-(9Z-octadecenoyl)-2-hexadecanoyl-sn-glycerol + ATP = 1-(9Z)-octadecenoyl-2-hexadecanoyl-sn-glycero-3-phosphate + ADP + H(+) [RHEA:43420]
  1-octadecanoyl-2-(9Z-octadecenoyl)-sn-glycerol + ATP = 1-octadecanoyl-2-(9Z-octadecenoyl)-sn-glycero-3-phosphate + ADP + H(+) [RHEA:43424]
